MapMan bin: Cell cycle > interphase > DNA replication > preinitiation > MCM replicative DNA helicase complex > MCM7 component
Species: Ostreococcus lucimarinus
Database: MapMan bin assignment (Mercator4 X4, Ensembl Plants 39)
Identifier: 13.2.2.1.2.6
Parent bin: Cell cycle > interphase > DNA replication > preinitiation > MCM replicative DNA helicase complex

Genes assigned to this bin (1):
- OSTLU_48809 (predicted protein)
